EMBL GEMs Rubidibacter lacunae KORDI 51 2: Amino acids and related molecules
Organism: Rubidibacter lacunae KORDI 51 2
5 reactions and 1 gene.
The model file names no subsystems; reactions are grouped by the subsystem or pathway that their identifiers have in BiGG, VMH, KEGG or MetaCyc, so a group may be only a fragment of its pathway.

reaction | equation | compartment | EC | gene rule | PMID
Tetrahydrodipicolinate acetyltransferase | Acetyl-CoA + H2O + 2,3,4,5-Tetrahydrodipicolinate => CoA + N Acetyl L 2 amino 6 oxopimelate | cytosol | 2.3.1.-, 2.3.1.89 | - | -
Acetyl L L diaminopimelate aminotransferase | L-Glutamate + N Acetyl L 2 amino 6 oxopimelate => 2-Oxoglutarate + N6 Acetyl LL 2 6 diaminopimelate | cytosol | - | - | -
N6 acetyl LL 2 6 diaminoheptanedioate amidohydrolase | H2O + N6 Acetyl LL 2 6 diaminopimelate <=> LL-2,6-Diaminoheptanedioate + Acetate | cytosol | - | - | -
Imidazoleglycerol phosphate dehydratase | D-erythro-1-(Imidazol-4-yl)glycerol 3-phosphate + H+ => H2O + 3-(Imidazol-4-yl)-2-oxopropyl phosphate | cytosol | 4.2.1.19 | - | -
Phosphoribosyl AMP cyclohydrolase | H+ + H2O + 1-(5-Phosphoribosyl)-AMP => 1-(5-Phosphoribosyl)-5-[(5-phosphoribosylamino)methylideneamino]imidazole-4-carboxamide | cytosol | 3.5.4.19 | WP_022607115.1 | -